Guanine degradation in Chrysochromulina tobinii

Class: Purine metabolism. Proteins placed by automatic annotation (unreviewed entries).

Sub-pathway: xanthine from guanine
Step 1 of 1: guanine deaminase (EC 3.5.4.3). Genes: Ctob_006221 (A0A0M0K3E1)
  guanine + H2O + H(+) = xanthine + NH4(+) [RHEA:14665]

Not placed at a step:
Other members. Genes: Ctob_009868 (A0A0M0JT47)
